Organism: Schrenkiella parvula
Source: MapMan bin assignment (PLAZA 5.0)

Genes assigned to this bin (19):
Sp1g05770, Sp1g22770, Sp1g24230, Sp1g36020, Sp2g18620, Sp2g22520, Sp3g01430, Sp3g06590, Sp3g19850, Sp4g03750, Sp4g29800, Sp5g23200, Sp5g23590, Sp6g18910, Sp6g19350, Sp6g28260, Sp6g28270, Sp7g13470, Sp7g24010

MapMan bin: RNA biosynthesis > transcriptional regulation > C2C2 transcription factor superfamily > transcription factor (BBX-CO)
Identifier: 15.5.1.2
Parent bin: RNA biosynthesis > transcriptional regulation > C2C2 transcription factor superfamily
